# Pinene, camphor and geraniol degradation - Shewanella oneidensis
KEGG pathway son00907
Organism: Shewanella oneidensis (Prokaryotes > Bacteria > other Gammaproteobacteria > Shewanella)
The steps and any description are KEGG's general ones. This genome's genes are matched to them by orthology.
Class: Metabolism > Metabolism of terpenoids and polyketides

Reactions:
* 3-Hydroxy-3-(4-methylpent-3-en-1-yl)glutaryl-CoA => 7-Methyl-3-oxo-6-octenoyl-CoA. 3-Hydroxy-3-(4-methylpent-3-en-1-yl)glutaryl-CoA <=> 7-Methyl-3-oxo-6-octenoyl-CoA + Acetate (R08090, EC 4.1.3.4). Catalysed by hydroxymethylglutaryl-CoA lyase: liuE (SO_1893).
* 7-Methyl-3-oxo-6-octenoyl-CoA => 5-Methylhex-4-enoyl-CoA. 7-Methyl-3-oxo-6-octenoyl-CoA + CoA <=> 5-Methylhex-4-enoyl-CoA + Acetyl-CoA (R08091, EC 2.3.1.16). Catalysed by acetyl-CoA acyltransferase: fadA (SO_0020), fadI (SO_3089).
* (2E)-5-Methylhexa-2,4-dienoyl-CoA => 3-Hydroxy-5-methylhex-4-enoyl-CoA. (2E)-5-Methylhexa-2,4-dienoyl-CoA + H2O <=> 3-Hydroxy-5-methylhex-4-enoyl-CoA (R08093, EC 4.2.1.17). Catalysed by 3-hydroxyacyl-CoA dehydrogenase / enoyl-CoA hydratase / 3-hydroxybutyryl-CoA epimerase: fadJ (SO_3088); 3-hydroxyacyl-CoA dehydrogenase / enoyl-CoA hydratase / 3-hydroxybutyryl-CoA epimerase / enoyl-CoA isomerase: fadB (SO_0021).
* 3-Hydroxy-5-methylhex-4-enoyl-CoA => 5-Methyl-3-oxo-4-hexenoyl-CoA. 3-Hydroxy-5-methylhex-4-enoyl-CoA + NAD+ <=> 5-Methyl-3-oxo-4-hexenoyl-CoA + NADH + H+ (R08094, EC 1.1.1.35). Catalysed by 3-hydroxyacyl-CoA dehydrogenase / enoyl-CoA hydratase / 3-hydroxybutyryl-CoA epimerase: fadJ; 3-hydroxyacyl-CoA dehydrogenase / enoyl-CoA hydratase / 3-hydroxybutyryl-CoA epimerase / enoyl-CoA isomerase: fadB.
* 5-Methyl-3-oxo-4-hexenoyl-CoA => 3-Methylcrotonyl-CoA. 5-Methyl-3-oxo-4-hexenoyl-CoA + CoA <=> 3-Methylcrotonyl-CoA + Acetyl-CoA (R08095, EC 2.3.1.16). Catalysed by acetyl-CoA acyltransferase: fadA, fadI.
* cis-2-Methyl-5-isopropylhexa-2,5-dienoyl-CoA => 3-Hydroxy-2,6-dimethyl-5-methylene-heptanoyl-CoA. cis-2-Methyl-5-isopropylhexa-2,5-dienoyl-CoA + H2O <=> 3-Hydroxy-2,6-dimethyl-5-methylene-heptanoyl-CoA (R06411, EC 4.2.1.17). Catalysed by 3-hydroxyacyl-CoA dehydrogenase / enoyl-CoA hydratase / 3-hydroxybutyryl-CoA epimerase: fadJ; 3-hydroxyacyl-CoA dehydrogenase / enoyl-CoA hydratase / 3-hydroxybutyryl-CoA epimerase / enoyl-CoA isomerase: fadB.
* trans-2-Methyl-5-isopropylhexa-2,5-dienoyl-CoA => 3-Hydroxy-2,6-dimethyl-5-methylene-heptanoyl-CoA. trans-2-Methyl-5-isopropylhexa-2,5-dienoyl-CoA + H2O <=> 3-Hydroxy-2,6-dimethyl-5-methylene-heptanoyl-CoA (R06412, EC 4.2.1.17). Catalysed by 3-hydroxyacyl-CoA dehydrogenase / enoyl-CoA hydratase / 3-hydroxybutyryl-CoA epimerase: fadJ; 3-hydroxyacyl-CoA dehydrogenase / enoyl-CoA hydratase / 3-hydroxybutyryl-CoA epimerase / enoyl-CoA isomerase: fadB.
